Trehalose biosynthesis in Pseudarthrobacter psychrotolerans

Class: Glycan biosynthesis. Proteins placed by automatic annotation (unreviewed entries).

Member: trehalose-phosphatase (EC 3.1.3.12). Genes: otsB (GU243_20180, A0A6P1NVT8)
  alpha,alpha-trehalose 6-phosphate + H2O = alpha,alpha-trehalose + phosphate [RHEA:23420]
Other members. Genes: treZ (GU243_09240, A0A6P1NR66)
